Organism: Vaccinium macrocarpon
Source: MapMan bin assignment (PLAZA 5.0)

Genes assigned to this bin (1):
- vmacro10403

MapMan bin: Protein biosynthesis > translation initiation > Pre-Initiation Complex (PIC) module > eIF2 Met-tRNA binding factor activity > eIF2-regulatory factor (eIF5C)
Identifier: 17.4.1.2.4
Parent bin: Protein biosynthesis > translation initiation > Pre-Initiation Complex (PIC) module > eIF2 Met-tRNA binding factor activity
